Organism: Hansschlegelia zhihuaiae. Proteins placed by automatic annotation (unreviewed entries).

Sub-pathway: FMN from riboflavin (ATP route)
Step 1 of 1: riboflavin kinase (EC 2.7.1.26); FAD synthase (EC 2.7.7.2). Genes: EK403_06815 (A0A4Q0ML66)
  riboflavin + ATP = FMN + ADP + H(+) [RHEA:14357]
  FMN + ATP + H(+) = FAD + diphosphate [RHEA:17237]

Pathway: FMN biosynthesis (cofactor biosynthesis) in Hansschlegelia zhihuaiae.
